(R)-pantothenate biosynthesis in Mycobacterium dioxanotrophicus

Class: Cofactor biosynthesis. Proteins placed by automatic annotation (unreviewed entries).

Sub-pathway: (R)-pantoate from 3-methyl-2-oxobutanoate
Step 1 of 2: 3-methyl-2-oxobutanoate hydroxymethyltransferase (EC 2.1.2.11). Genes: panB (BTO20_13260, A0A1Y0C2L0)
  (6R)-5,10-methylene-5,6,7,8-tetrahydrofolate + 3-methyl-2-oxobutanoate + H2O = 2-dehydropantoate + (6S)-5,6,7,8-tetrahydrofolate [RHEA:11824]
Step 2 of 2: 2-dehydropantoate 2-reductase (EC 1.1.1.169). Genes: BTO20_19015 (A0A1Y0CFK0)
  (R)-pantoate + NADP(+) = 2-dehydropantoate + NADPH + H(+) [RHEA:16233]

Sub-pathway: beta-alanine from L-aspartate
Step 1 of 1: aspartate 1-decarboxylase (EC 4.1.1.11). Genes: panD (BTO20_04120, A0A1Y0BY55)
  L-aspartate + H(+) = beta-alanine + CO2 [RHEA:19497]

Sub-pathway: (R)-pantothenate from (R)-pantoate and beta-alanine
Step 1 of 1: pantoate--beta-alanine ligase (AMP-forming) (EC 6.3.2.1). Genes: panC (BTO20_04115, A0A1Y0BY96)
  (R)-pantoate + beta-alanine + ATP = (R)-pantothenate + AMP + diphosphate + H(+) [RHEA:10912]
